Aeromonas_bestiarum_S25_bc25_testmultiplegenomes (TheMEMOLab/SalmonMicrobialGenomeAtlas_SMGA): Methionine and cysteine metabolism
Organism: Aeromonas bestiarum
25 reactions and 27 genes.

1. Methyltransferase (5MTHCYST)
   5 Methyltetrahydropteroyltri L glutamate + S-Adenosyl-L-homocysteine + H+ ⇌ S-Adenosyl-L-methionine + Tetrahydropteroyltri L glutamate  (cytosol)
   Genes: Aeromonas_bestiarum_S25_bc25__testmultiplegenomes.RAST.CDS.2863

2. Adenosylhomocysteinase (AHC)
   S-Adenosyl-L-homocysteine + H2O ⇌ Adenosine + L-homocysteine  (cytosol)
   Genes: Aeromonas_bestiarum_S25_bc25__testmultiplegenomes.RAST.CDS.1734

3. O-Acetyl-L-homoserine acetate-lyase (AHSERL3)
   O-Acetyl-L-homoserine + Reduced thioredoxin + thiosulfate(2-) ⇌ Acetate + H+ + L-homocysteine + Sulfite + Oxidized thioredoxin  (cytosol)
   Genes: Aeromonas_bestiarum_S25_bc25__testmultiplegenomes.RAST.CDS.4423

4. cysteine synthase (Thiosulfate) (CYSS3r)
   O-Acetyl-L-serine + Reduced thioredoxin + thiosulfate(2-) ⇌ Acetate + L-cysteine + H+ + Sulfite + Oxidized thioredoxin  (cytosol)
   Genes: Aeromonas_bestiarum_S25_bc25__testmultiplegenomes.RAST.CDS.1487

5. Cysteine Transaminase (CYSTA), EC 2.6.1.1, 2.6.1.3
   2-Oxoglutarate + L-cysteine ⇌ L-glutamate + 3-mercaptopyruvate  (cytosol)
   Genes: Aeromonas_bestiarum_S25_bc25__testmultiplegenomes.RAST.CDS.4125 or Aeromonas_bestiarum_S25_bc25__testmultiplegenomes.RAST.CDS.4306 or Aeromonas_bestiarum_S25_bc25__testmultiplegenomes.RAST.CDS.3147

6. O-Acetyl-L-homoserine succinate-lyase (adding cysteine) (METB1), EC 2.5.1.48
   O-Acetyl-L-homoserine + L-cysteine → Acetate + L-cystathionine + H+  (cytosol)
   Genes: Aeromonas_bestiarum_S25_bc25__testmultiplegenomes.RAST.CDS.723

7. cystathionine b-lyase (CYSTL), EC 4.4.1.8
   L-cystathionine + H2O → L-homocysteine + Ammonium + Pyruvate  (cytosol)
   Genes: Aeromonas_bestiarum_S25_bc25__testmultiplegenomes.RAST.CDS.3544

8. 5-MethyltetrahydrofolateL-homocysteine S-methyltransferase (METSr)
   5-Methyltetrahydrofolate + L-homocysteine ⇌ H+ + L-methionine + 5,6,7,8-Tetrahydrofolate  (cytosol)
   Genes: Aeromonas_bestiarum_S25_bc25__testmultiplegenomes.RAST.CDS.4503

9. Methionine Adenosyltransferase (METAT), EC 2.5.1.6
   ATP + H2O + L-methionine → S-Adenosyl-L-methionine + phosphate + Diphosphate  (cytosol)
   Genes: Aeromonas_bestiarum_S25_bc25__testmultiplegenomes.RAST.CDS.1383

10. methionine g lyase (METGL), EC 4.4.1.11
   H2O + L-methionine → 2-Oxobutanoate + Methanethiol + Ammonium  (cytosol)
   Genes: Aeromonas_bestiarum_S25_bc25__testmultiplegenomes.RAST.CDS.2874

11. L-methionine-S-oxide reductase, reversible (METSOXR1r)
   L-Methionine Sulfoxide + Reduced thioredoxin ⇌ H2O + L-methionine + Oxidized thioredoxin  (cytosol)
   Genes: (Aeromonas_bestiarum_S25_bc25__testmultiplegenomes.RAST.CDS.2173 or Aeromonas_bestiarum_S25_bc25__testmultiplegenomes.RAST.CDS.1638) or Aeromonas_bestiarum_S25_bc25__testmultiplegenomes.RAST.CDS.2546

12. 5 methyltetrahydropteroyltriglutamate homocysteine S methyltransferase (MTHPTGHM)
   5 Methyltetrahydropteroyltri L glutamate + L-homocysteine → L-methionine + Tetrahydropteroyltri L glutamate  (cytosol)
   Genes: Aeromonas_bestiarum_S25_bc25__testmultiplegenomes.RAST.CDS.2863

13. O-succinylhomoserine lyase (L-cysteine) (SHSL1), EC 2.5.1.48
   L-cysteine + O-Succinyl-L-homoserine → L-cystathionine + H+ + Succinate  (cytosol)
   Genes: Aeromonas_bestiarum_S25_bc25__testmultiplegenomes.RAST.CDS.723 or Aeromonas_bestiarum_S25_bc25__testmultiplegenomes.RAST.CDS.4423

14. S-adenosylhomocysteine nucleosidase reversible (AHCYSNS_r), EC 3.2.2.9
   S-Adenosyl-L-homocysteine + H2O ⇌ Adenine + S-Ribosyl-L-homocysteine  (cytosol)
   Genes: Aeromonas_bestiarum_S25_bc25__testmultiplegenomes.RAST.CDS.1862

15. S-ribosylhomocysteine cleavage enzyme (RHCCE), EC 4.4.1.21
   S-Ribosyl-L-homocysteine → 4,5-dihydroxy-2,3-pentanedione + L-homocysteine  (cytosol)
   Genes: Aeromonas_bestiarum_S25_bc25__testmultiplegenomes.RAST.CDS.849

16. O-acetylhomoserine (thiol)-lyase (AHSERL2), EC 2.5.1.49
   O-Acetyl-L-homoserine + Hydrogen sulfide → Acetate + H+ + L-homocysteine  (cytosol)
   Genes: Aeromonas_bestiarum_S25_bc25__testmultiplegenomes.RAST.CDS.4423

17. homoserine O-succinyltransferase (HSST), EC 2.3.1.46
   L-homoserine + Succinyl-CoA → CoA + O-Succinyl-L-homoserine  (cytosol)
   Genes: Aeromonas_bestiarum_S25_bc25__testmultiplegenomes.RAST.CDS.4440

18. O-succinylhomoserine lyase (H2S), irreversible (SHSL2), EC 2.5.1.-, 2.5.1.48
   Hydrogen sulfide + O-Succinyl-L-homoserine → H+ + L-homocysteine + Succinate  (cytosol)
   Genes: Aeromonas_bestiarum_S25_bc25__testmultiplegenomes.RAST.CDS.723 or Aeromonas_bestiarum_S25_bc25__testmultiplegenomes.RAST.CDS.4423

19. O-succinylhomoserine lyase (elimination) (SHSL4)
   H2O + O-Succinyl-L-homoserine → 2-Oxobutanoate + H+ + Ammonium + Succinate  (cytosol)
   Genes: Aeromonas_bestiarum_S25_bc25__testmultiplegenomes.RAST.CDS.723

20. L-methionine-R-sulfoxide reductase (METSOXR2), EC 1.8.4.14
   L-methionine-R-sulfoxide + Reduced thioredoxin → H2O + L-methionine + Oxidized thioredoxin  (cytosol)
   Genes: Aeromonas_bestiarum_S25_bc25__testmultiplegenomes.RAST.CDS.2546

21. phosphoadenylyl-sulfate reductase (glutaredoxin) (PAPSR2), EC 1.8.4.8
   glutaredoxin (reduced) + Phosphoadenosine phosphosulfate → glutaredoxin (oxidized) + 2 H+ + adenosine 3,5-bismonophosphate(4-) + Sulfite  (cytosol)
   Genes: Aeromonas_bestiarum_S25_bc25__testmultiplegenomes.RAST.CDS.2905

22. RE3009C
   Phosphoadenosine phosphosulfate + Reduced thioredoxin → 2 H+ + adenosine 3,5-bismonophosphate(4-) + Sulfite + Oxidized thioredoxin  (cytosol)
   Genes: Aeromonas_bestiarum_S25_bc25__testmultiplegenomes.RAST.CDS.3913 or (Aeromonas_bestiarum_S25_bc25__testmultiplegenomes.RAST.CDS.186 or Aeromonas_bestiarum_S25_bc25__testmultiplegenomes.RAST.CDS.1814)

23. Serine acetyltransferase (EC 2.3.1.30) (SERATi)
   Acetyl-CoA + L-serine → O-Acetyl-L-serine + CoA  (cytosol)
   Genes: Aeromonas_bestiarum_S25_bc25__testmultiplegenomes.RAST.CDS.13

24. cysteine synthase (CYSS), EC 2.5.1.47, 2.5.1.65
   O-Acetyl-L-serine + Hydrogen sulfide → Acetate + L-cysteine + H+  (cytosol)
   Genes: Aeromonas_bestiarum_S25_bc25__testmultiplegenomes.RAST.CDS.1592 or Aeromonas_bestiarum_S25_bc25__testmultiplegenomes.RAST.CDS.1487

25. L-Serine Ammonia-Lyase Ec:4.3.1.17 (r0060)
   L-serine → Ammonium + Pyruvate  (cytosol)
   Genes: ((Aeromonas_bestiarum_S25_bc25__testmultiplegenomes.RAST.CDS.2436 or Aeromonas_bestiarum_S25_bc25__testmultiplegenomes.RAST.CDS.2434) and (Aeromonas_bestiarum_S25_bc25__testmultiplegenomes.RAST.CDS.2434 or Aeromonas_bestiarum_S25_bc25__testmultiplegenomes.RAST.CDS.2436)) or Aeromonas_bestiarum_S25_bc25__testmultiplegenomes.RAST.CDS.275